Porphyrin and chlorophyll metabolism in Streptomyces sudanensis
Subsystem of 436397.5 (emmamglass/ProbioticsAndWomensHealth), a genome-scale metabolic model of Streptomyces sudanensis. It holds 47 reactions and 56 genes.
The model file names no subsystems; reactions are grouped by the subsystem or pathway that their identifiers have in BiGG, VMH, KEGG or MetaCyc, so a group may be only a fragment of its pathway.
The model names genes by KEGG entries, such as slk:SLUN_07080. These are probably homologs, not this organism's own genes.

- Dimethylbenzimidazole + Nicotinate ribonucleotide <-> H+ + Niacin + alpha-Ribazole 5'-phosphate in the cytosol. CobT (EC 2.4.2.21), encoded by slk:SLUN_07080 or slau:SLA_1060 or bpl:BURPS1106A_1037.
- H2O + alpha-Ribazole 5'-phosphate -> alpha-Ribazole + Phosphate in the cytosol. alpha-ribazole 5-phosphate phosphatase (EC 3.1.3.73), encoded by mmar:MODMU_1871 or srn:A4G23_01450.
- Adenosylcobinamide-GDP + alpha-Ribazole <-> Calomide + H+ + GMP in the cytosol. Cobs (EC 2.7.8.26), encoded by srn:A4G23_01361.
- Cbl + ATP <-> Calomide + Triphosphate in the cytosol. Atp:Cob(I)Alamin Co-Beta-Adenosyltransferase (EC 2.5.1.17), encoded by srn:A4G23_03972 or spri:SPRI_5670.
- Cobinamide + ATP <-> Triphosphate + Adenosyl cobinamide in the cytosol. ATP:cobinamide Cobeta-adenosyltransferase (EC 2.5.1.17), encoded by srn:A4G23_03972 or spri:SPRI_5670.
- Cob(I)yrinate diamide + ATP <-> Adenosyl cobyrinate diamide + Triphosphate in the cytosol. ATP:cob(I)yrinic acid-a,c-diamide Cobeta-adenosyltransferase (EC 2.5.1.17), encoded by srn:A4G23_03972 or spri:SPRI_5670.
- 4 H2O + 4 ATP + 4 L-Glutamine + Adenosyl cobyrinate diamide <-> Adenosylcobyric acid + 4 ADP + 4 Phosphate + 4 L-Glutamate + 4 H+ in the cytosol. adenosylcobyric acid synthase (glutamine-hydrolysing) (EC 6.3.5.10), encoded by srn:A4G23_01078 or lcy:LC20004_04200.
- 2 H2O + 2 ATP + 2 L-Glutamine + Cobyrinate <-> 2 ADP + 2 Phosphate + 2 L-Glutamate + 2 H+ + Cob(II)yrinate diamide in the cytosol. Cobyrinate:L-Glutamine Amido-Ligase (Adp-Forming) (EC 6.3.5.11), encoded by srn:A4G23_01081.
- 2 H2O + 2 ATP + 2 L-Glutamine + Hydrogenobyrinate <-> 2 ADP + 2 Phosphate + 2 L-Glutamate + 2 H+ + Hydrogenobyrinate diamide in the cytosol. rxn06887 (EC 6.3.5.9), encoded by srn:A4G23_01081.
- Hydrogenobyrinate diamide + H2O + ATP + Co2+ <-> Cob(II)yrinate diamide + ADP + Phosphate + 5 H+ in the cytosol. Hydrogenobyrinic-Acid-A,C-Diamide:Cobalt Cobalt-Ligase (Adp-Forming) (EC 6.6.1.2), encoded by sfa:Sfla_3028 or srn:A4G23_02853.
- (R)-1-Aminopropan-2-yl phosphate + ATP + Adenosylcobyric acid <-> ADP + Phosphate + H+ + Adenosyl cobinamide phosphate in the cytosol. Adenosylcobinamide-Phosphate Synthase (EC 6.3.1.10), encoded by srn:A4G23_01077.
- Adenosyl cobinamide + GTP <-> Adenosyl cobinamide phosphate + GDP + H+ in the cytosol. rxn04413 (EC 2.7.1.156), encoded by srn:A4G23_01357.
- GTP + Adenosyl cobinamide phosphate <-> Adenosylcobinamide-GDP + PPi in the cytosol. Adenosyl cobinamide phosphate guanyltransferase (EC 2.7.7.62), encoded by srn:A4G23_01357.
- Adenosyl cobinamide + ATP <-> Adenosyl cobinamide phosphate + ADP + H+ in the cytosol. Adenosyl cobinamide kinase (EC 2.7.1.156), encoded by srn:A4G23_01357.
- 1-Aminopropan-2-ol + ATP + Adenosylcobyric acid <-> ADP + Phosphate + H+ + Adenosyl cobinamide in the cytosol. adenosylcobyric acid:(R)-1-aminopropan-2-ol ligase (ADP-forming) (EC 6.3.1.10), encoded by srn:A4G23_01077.
- Precorrin 6B + NADP <-> Precorrin 6A + NADPH + H+ in the cytosol. precorrin-6Y:NADP+ oxidoreductase (EC 1.3.1.54), encoded by srn:A4G23_02849.
- Precorrin 5 + H2O + S-Adenosyl-L-methionine <-> Precorrin 6A + S-Adenosyl-homocysteine + Acetate + 2 H+ in the cytosol. Precorrin 5 <=> Precorrin 6X (EC 2.1.1.152), encoded by ica:Intca_0163 or mbry:B1812_16085.
- Precorrin 4 + S-Adenosyl-L-methionine <-> Precorrin 5 + S-Adenosyl-homocysteine + H+ in the cytosol. S-adenosyl-L-methionine:precorrin-4 C11 methyltransferase (EC 2.1.1.133), encoded by srn:A4G23_02645 or pfla:Pflav_005780.
- Cobalt-precorrin 4 + S-Adenosyl-L-methionine <-> S-Adenosyl-homocysteine + Cobalt-precorrin 5 in the cytosol. Precorrin-4 C11-Methyltransferase (EC 2.1.1.133), encoded by srn:A4G23_02645 or pfla:Pflav_005780.
- S-Adenosyl-L-methionine + H+ + Mg-protoporphyrin IX <-> Mg-Protoporphyrin IX 13-monomethyl ester + S-Adenosyl-homocysteine in the cytosol. Magnesium Protoporphyrin Ix Methyltransferase (EC 2.1.1.11), encoded by suam:BOO69_19170.
- S-Adenosyl-L-methionine + Cobalt-precorrin 5B <-> S-Adenosyl-homocysteine + H+ + Cobalt-precorrin 6 in the cytosol. S-Adenosyl-L-Methionine:Cobalt-Precorrin-5B (C1)-Methyltransferase (EC 2.1.1.195), encoded by fpra:CG447_11805 or pth:PTH_0951 or fpa:FPR_29210.
- Precorrin 6B + 2 S-Adenosyl-L-methionine <-> Precorrin 8 + CO2 + 2 S-Adenosyl-homocysteine + 2 H+ in the cytosol. S-Adenosyl-L-Methionine:1-Precorrin-6Y C5,15-Methyltransferase (C-12-Decarboxylating) (EC 2.1.1.132), encoded by srn:A4G23_02646 or srn:A4G23_00801.
- 2 S-Adenosyl-L-methionine + UroporphyrinogenIII <-> Precorrin 2 + 2 S-Adenosyl-homocysteine + H+ in the cytosol. Uroporphyrinogen Methyltransferase (EC 2.1.1.107), encoded by srn:A4G23_03174 or srn:A4G23_00800.
- Precorrin 3B + S-Adenosyl-L-methionine <-> Precorrin 4 + S-Adenosyl-homocysteine + 2 H+ in the cytosol. S-Adenosyl-L-methionine:precorrin-3B C17-methyltransferase (EC 2.1.1.131), encoded by srn:A4G23_02850.
- Cobalt-precorrin 3 + S-Adenosyl-L-methionine <-> Cobalt-precorrin 4 + S-Adenosyl-homocysteine + H+ in the cytosol. precorrin-3B C17-methyltransferase (EC 2.1.1.131), encoded by srn:A4G23_02850.
- S-Adenosyl-L-methionine + Precorrin 2 <-> Precorrin 3A + S-Adenosyl-homocysteine + H+ in the cytosol. S-Adenosyl-L-methionine:precorrin-4 C20-methyltransferase (EC 2.1.1.130), encoded by srn:A4G23_02850.
- S-Adenosyl-L-methionine + Cobalt-precorrin 2 <-> Cobalt-factor III + S-Adenosyl-homocysteine + H+ in the cytosol. S-adenosyl-L-methionine:cobalt-factor-II C20-methyltransferase (EC 2.1.1.151), encoded by srn:A4G23_02850.
- Precorrin 3A + NADH + O2 + 2 H+ <-> Precorrin 3B + H2O + NAD in the cytosol. precorrin-3A,NADH:oxygen oxidoreductase (20-hydroxylating) (EC 1.14.13.83), encoded by srn:A4G23_02852.
- NAD + Precorrin 2 <-> NADH + 2 H+ + Sirohydrochlorin in the cytosol. S-Adenosyl-L-methionine:uroporphyrin-III C-methyltransferase (EC 1.3.1.76), encoded by srn:A4G23_00800.
- Co2+ + Sirohydrochlorin <-> Cobalt-precorrin 2 + 2 H+ in the cytosol. Anaerobic Cobalt Chelatase (EC 4.99.1.3), encoded by sge:DWG14_06548 or afo:Afer_0799 or lgo:JCM16774_2166 or kal:KALB_1452.
- Sirohydrochlorin + Fe2+ <-> Siroheme + 2 H+ in the cytosol. Sirohydrochlorin Ferrochelatase (EC 4.99.1.4), encoded by srn:A4G23_00800.
- Precorrin 8 + 3 H+ <-> Hydrogenobyrinate in the cytosol. Precorrin 8X 11,12-methylmutase (EC 5.4.1.2, 5.4.99.61), encoded by srn:A4G23_02851.
- Cobalt-precorrin 6 + NADPH + 2 H+ <-> Cobalt-precorrin 6B + NADP in the cytosol. precorrin-6A reductase (EC 1.3.1.54), encoded by srn:A4G23_02849.
- Cobalt-precorrin 5 + H2O <-> Cobalt-precorrin 5B + H+ + Acetaldehyde in the cytosol. Cobalt-Precorrin5A Hydrolase (EC 3.7.1.12), encoded by srn:A4G23_01082.
- L-Glutamate1-semialdehyde <-> 5-Aminolevulinate in the cytosol. (S)-4-Amino-5-oxopentanoate 4,5-aminomutase (EC 5.4.3.8), encoded by ckp:ckrop_1905 or apre:CNX65_15855 or srn:A4G23_03212.
- 2 5-Aminolevulinate -> Porphobilinogen + 2 H2O + H+ in the cytosol. 5-Aminolevulinate hydro-lyase(adding 5-aminolevulinate and (EC 4.2.1.24), encoded by srn:A4G23_03190.
- Cobalt-precorrin 8 <-> Cobyrinate + H+ in the cytosol. precorrin-8X methylmutase (EC 5.4.1.2, 5.4.99.60), encoded by srn:A4G23_02851.
- Hydroxymethylbilane <-> UroporphyrinogenIII + H2O in the cytosol. Hydroxymethylbilane hydro-lyase(cyclizing) (EC 4.2.1.75), encoded by ial:IALB_0540 or srn:A4G23_03174 or sct:SCAT_p0862.
- 4 H+ + UroporphyrinogenIII -> 4 CO2 + CoproporphyrinogenIII in the cytosol. Uroporphyrinogen Iii Decarboxylase (EC 4.1.1.37), encoded by srn:A4G23_04645.
- CoproporphyrinogenIII + 2 S-Adenosyl-L-methionine <-> 2 CO2 + 2 L-Methionine + ProtoporphyrinogenIX + 2 5'-Deoxyadenosine in the cytosol. Coproporphyrinogen-Iii:S-Adenosyl-L-Methionine Oxidoreductase(Decarboxylating) (EC 1.3.98.3, 1.3.99.22), encoded by sti:Sthe_2394 or srn:A4G23_04684.
- 2 ProtoporphyrinogenIX + 3 O2 <-> 6 H2O + 2 Protoporphyrin in the cytosol. Protoporphyrinogen Oxidase (Ppox) (EC 1.3.3.4), encoded by lxx:Lxx01060 or strr:EKD16_18815.
- Mg + Protoporphyrin + H2O + ATP <-> Mg-protoporphyrin IX + ADP + Phosphate + 3 H+ in the cytosol. Magnesium-protoporphyrin IX chelatase (EC 6.6.1.1), encoded by srn:A4G23_01079 or mka:MK0192 or paut:Pdca_14000 or erk:CD351_13830.
- Protoporphyrin + Fe2+ <-> Heme + 2 H+ in the cytosol. FCLT (EC 4.99.1.1), encoded by srn:A4G23_04351 or acij:JS278_00702.
- Heme + H2O + Farnesyldiphosphate <-> hemeO + PPi + H+ in the cytosol. Heme O Biosynthesis (EC 2.5.1.-), encoded by srn:A4G23_01143.
- ATP + L-Threonine <-> L-Threonine phosphate + ADP + H+ in the cytosol. threonine-phosphate synthase (EC 2.7.1.-, 2.7.1.177), encoded by tpz:Tph_c05150.
- 4 Fe2+ + O2 + 4 H+ <-> 4 fe3 + 2 H2O in the cytosol. Ferroxidase, Iron Ii:Oxygen Oxidoreductase (EC 1.16.3.1), encoded by srn:A4G23_01303.
- UroporphyrinogenI + 4 H+ -> CoproporphyrinogenI + 4 CO2 in the cytosol. RXN-10642 (EC 4.1.1.37), encoded by srn:A4G23_04645.